beta-Lactam resistance - Borrelia chilensis
KEGG pathway bchi01501
Organism: Borrelia chilensis (Prokaryotes > Bacteria > Spirochaetota > Borreliella)
Projected from a reference pathway through KEGG orthologs, so not all of it need apply to this organism.
Class: Human Diseases > Drug resistance: antimicrobial

## Interactions and regulation (reference wiring, genes placed by orthology)
  Key: -> activation, -| inhibition, => induced expression, =| repressed expression, --- binding, -+- dissociation, ..> indirect effect, -/- lost interaction, ... state change.
  beta-Lactam antibiotics -| OY14_03665 [mrcA]; OY14_03595 [mrdA]; OY14_00665 [ftsI]; OY14_00690 [acrA]
  beta-Lactam antibiotics -> OY14_01615 [oppA] group (OY14_01615 [oppA], OY14_01620 [oppA], OY14_01625 [oppA], OY14_04235 [oppA], OY14_04525 [oppA], OY14_01630 [oppB], OY14_01635 [oppC], OY14_01640 [oppD], OY14_01645 [oppF]) (indirect effect)
  OY14_01615 [oppA] group -> OY14_03090 [nagZ]/OY14_00010 [nagZ] (indirect effect)

## Genes
  OY14_03090: beta-glucosidase [K01207; EC 3.2.1.52]
  OY14_00010: beta-N-acetylhexosaminidase [K01207; EC 3.2.1.52]
  OY14_01615: ABC transporter substrate-binding protein [K15580]
  OY14_01620: ABC transporter substrate-binding protein [K15580]
  OY14_01625: ABC transporter substrate-binding protein [K15580]
  OY14_04235: ABC transporter substrate-binding protein [K15580]
  OY14_04525: ABC transporter substrate-binding protein [K15580]
  OY14_01630: ABC transporter [K15581]
  OY14_01635: peptide ABC transporter permease [K15582]
  OY14_01640: peptide ABC transporter ATPase [K15583]
  OY14_01645: peptide ABC transporter ATPase [K10823]
  OY14_00690: membrane protein [K03585]
  OY14_03665: penicillin-binding protein [K05366; EC 2.4.99.28, 3.4.16.4]
  OY14_03595: penicillin-binding protein [K05515; EC 3.4.16.4]
  OY14_00665: penicillin-binding protein [K03587; EC 3.4.16.4]
